Cytoskeleton organisation > microfilament network > actin polymerisation > villin actin-crosslinking factor
Physcomitrium patens, MapMan bin assignment (PLAZA 5.0)

Identifier: 20.2.2.5
Parent bin: Cytoskeleton organisation > microfilament network > actin polymerisation

Genes assigned to this bin (3):
- LOC112275021 (villin-2)
- LOC112295469 (villin-3)
- LOC112295987 (villin-3)
